Acetyl-CoA biosynthesis in Pseudochrobactrum asaccharolyticum

Class: Metabolic intermediate biosynthesis. Proteins placed by automatic annotation (unreviewed entries).

Sub-pathway: acetyl-CoA from acetate
Step 1 of 2: acetate kinase (EC 2.7.2.1). Genes: ackA (DFR47_103219, A0A366E0L5)
  acetate + ATP = acetyl phosphate + ADP [RHEA:11352]
